Lipoic acid metabolism - Mycolicibacterium sediminis
KEGG pathway msei00785
Organism: Mycolicibacterium sediminis (Prokaryotes > Bacteria > Actinomycetota > Mycolicibacterium)
Projected from a reference pathway through KEGG orthologs, so not all of it need apply to this organism.
Class: Metabolism > Metabolism of cofactors and vitamins

Pyruvate oxidation, pyruvate => acetyl-CoA (module M00307, complete in this genome):
Step 1: Pyruvate + Thiamin diphosphate => 2-(alpha-Hydroxyethyl)thiamine diphosphate. Pyruvate + Thiamin diphosphate <=> 2-(alpha-Hydroxyethyl)thiamine diphosphate + CO2 (R00014, EC 1.2.4.1). Catalysed by pyruvate dehydrogenase E1 component: MSEDJ_41050, aceE (MSEDJ_47200).
Step 2: 2-(alpha-Hydroxyethyl)thiamine diphosphate + Enzyme N6-(lipoyl)lysine <=> [Dihydrolipoyllysine-residue acetyltransferase] S-acetyldihydrolipoyllysine + Thiamin diphosphate (R03270, EC 1.2.4.1). Catalysed by pyruvate dehydrogenase E1 component: MSEDJ_41050, aceE.
Step 3: [Dihydrolipoyllysine-residue acetyltransferase] S-acetyldihydrolipoyllysine => Acetyl-CoA + Enzyme N6-(dihydrolipoyl)lysine. Acetyl-CoA + Enzyme N6-(dihydrolipoyl)lysine <=> CoA + [Dihydrolipoyllysine-residue acetyltransferase] S-acetyldihydrolipoyllysine (R02569, EC 2.3.1.12). Catalysed by pyruvate dehydrogenase E2 component (dihydrolipoyllysine-residue acetyltransferase): MSEDJ_46820.
- Alternative to steps 1-3: Pyruvate => Acetyl-CoA. Pyruvate + CoA + NAD+ <=> Acetyl-CoA + CO2 + NADH + H+ (R00209, EC 1.2.1.104). Catalysed by pyruvate dehydrogenase E1 component: MSEDJ_41050, aceE; dihydrolipoyl dehydrogenase: lpdA (MSEDJ_19840); pyruvate dehydrogenase E2 component (dihydrolipoyllysine-residue acetyltransferase): MSEDJ_46820.
Step 4: Enzyme N6-(dihydrolipoyl)lysine <=> Enzyme N6-(lipoyl)lysine. Enzyme N6-(dihydrolipoyl)lysine + NAD+ <=> Enzyme N6-(lipoyl)lysine + NADH + H+ (R07618, EC 1.8.1.4). Catalysed by dihydrolipoyl dehydrogenase: lpdA.

Lipoic acid biosynthesis, plants and bacteria, octanoyl-ACP => dihydrolipoyl-E2/H (module M00881, complete in this genome):
Step 1: Octanoyl-[acp] => [Lipoyl-carrier protein E2]-N6-octanoyl-L-lysine. Octanoyl-[acp] + Lipoyl-carrier protein E2 <=> [Lipoyl-carrier protein E2]-N6-octanoyl-L-lysine + Acyl-carrier protein (R12427, EC 2.3.1.181). Catalysed by lipoyl(octanoyl) transferase: lipB (MSEDJ_46840).
Step 2: [Lipoyl-carrier protein E2]-N6-octanoyl-L-lysine => Enzyme N6-(dihydrolipoyl)lysine. [Lipoyl-carrier protein E2]-N6-octanoyl-L-lysine + [Fe-S] cluster scaffold protein carrying a [4Fe-4S]2+ cluster + 2 S-Adenosyl-L-methionine + 2 Reduced [2Fe-2S] ferredoxin + 8 H+ <=> Enzyme N6-(dihydrolipoyl)lysine + [Fe-S] cluster scaffold protein + 2 Hydrogen sulfide + 4 Fe2+ + 2 L-Methionine + 2 5'-Deoxyadenosine + 2 Oxidized [2Fe-2S] ferredoxin (R12423, EC 2.8.1.8). Catalysed by lipoyl synthase: lipA (MSEDJ_46850).
Step 3: From the substrate of step 1: Octanoyl-[acp] => [Glycine cleavage system H]-N6-octanoyl-L-lysine. Octanoyl-[acp] + Glycine cleavage system H <=> [Glycine cleavage system H]-N6-octanoyl-L-lysine + Acyl-carrier protein (R12428, EC 2.3.1.181). Catalysed by lipoyl(octanoyl) transferase: lipB.
Step 4: [Glycine cleavage system H]-N6-octanoyl-L-lysine => Dihydrolipoylprotein. [Glycine cleavage system H]-N6-octanoyl-L-lysine + [Fe-S] cluster scaffold protein carrying a [4Fe-4S]2+ cluster + 2 S-Adenosyl-L-methionine + 2 Reduced [2Fe-2S] ferredoxin + 8 H+ <=> Dihydrolipoylprotein + [Fe-S] cluster scaffold protein + 2 Hydrogen sulfide + 4 Fe2+ + 2 L-Methionine + 2 5'-Deoxyadenosine + 2 Oxidized [2Fe-2S] ferredoxin (R12424, EC 2.8.1.8). Catalysed by lipoyl synthase: lipA.

Glycine cleavage system (module M00621, complete in this genome):
Step 1: Glycine + Lipoylprotein <=> [Protein]-S8-aminomethyldihydrolipoyllysine + CO2 (R03425, EC 1.4.4.2). Catalysed by glycine cleavage system P protein (glycine dehydrogenase): gcvP (MSEDJ_41840).
Step 2: [Protein]-S8-aminomethyldihydrolipoyllysine + Tetrahydrofolate <=> Dihydrolipoylprotein + 5,10-Methylenetetrahydrofolate + Ammonia (R04125, EC 2.1.2.10). Catalysed by glycine cleavage system T protein (aminomethyltransferase): gcvT (MSEDJ_46780).
Step 3: Dihydrolipoylprotein <=> Lipoylprotein. Dihydrolipoylprotein + NAD+ <=> Lipoylprotein + NADH + H+ (R03815, EC 1.8.1.4). Catalysed by dihydrolipoyl dehydrogenase: lpdA.
Step 4: From the substrate of step 2: Glycine + Tetrahydrofolate => Ammonia + 5,10-Methylenetetrahydrofolate. Glycine + Tetrahydrofolate + NAD+ <=> 5,10-Methylenetetrahydrofolate + Ammonia + CO2 + NADH + H+ (R01221, EC 1.4.1.27). Catalysed by glycine cleavage system P protein (glycine dehydrogenase): gcvP; dihydrolipoyl dehydrogenase: lpdA; glycine cleavage system T protein (aminomethyltransferase): gcvT; glycine cleavage system H protein: gcvH (MSEDJ_41790).

Further reactions:
- 2-Oxoglutarate + Thiamin diphosphate => 3-Carboxy-1-hydroxypropyl-ThPP. 2-Oxoglutarate + Thiamin diphosphate <=> 3-Carboxy-1-hydroxypropyl-ThPP + CO2 (R00621, EC 1.2.4.2). Catalysed by multifunctional 2-oxoglutarate metabolism enzyme: kgd (MSEDJ_53210).
- 3-Carboxy-1-hydroxypropyl-ThPP + Enzyme N6-(lipoyl)lysine <=> [Dihydrolipoyllysine-residue succinyltransferase] S-succinyldihydrolipoyllysine + Thiamin diphosphate (R03316, EC 1.2.4.2). Catalysed by multifunctional 2-oxoglutarate metabolism enzyme: kgd.
- Links Thiamin diphosphate + 3-Methyl-2-oxobutanoic acid and 2-Methyl-1-hydroxypropyl-ThPP. 3-Methyl-2-oxobutanoic acid + Thiamin diphosphate <=> 2-Methyl-1-hydroxypropyl-ThPP + CO2 (R07599, EC 1.2.4.4). Catalysed by 2-oxoisovalerate dehydrogenase E1 component: MSEDJ_35340.
- Links 2-Methyl-1-hydroxypropyl-ThPP + Enzyme N6-(lipoyl)lysine and Thiamin diphosphate + [Dihydrolipoyllysine-residue (2-methylpropanoyl)transferase] S-(2-methylpropanoyl)dihydrolipoyllysine. 2-Methyl-1-hydroxypropyl-ThPP + Enzyme N6-(lipoyl)lysine <=> [Dihydrolipoyllysine-residue (2-methylpropanoyl)transferase] S-(2-methylpropanoyl)dihydrolipoyllysine + Thiamin diphosphate (R07600, EC 1.2.4.4). Catalysed by 2-oxoisovalerate dehydrogenase E1 component: MSEDJ_35340.
- Links Thiamin diphosphate + 4-Methyl-2-oxopentanoate and 3-Methyl-1-hydroxybutyl-ThPP. 4-Methyl-2-oxopentanoate + Thiamin diphosphate <=> 3-Methyl-1-hydroxybutyl-ThPP + CO2 (R07601, EC 1.2.4.4). Catalysed by 2-oxoisovalerate dehydrogenase E1 component: MSEDJ_35340.
- Links 3-Methyl-1-hydroxybutyl-ThPP + Enzyme N6-(lipoyl)lysine and Thiamin diphosphate + [Dihydrolipoyllysine-residue (2-methylpropanoyl)transferase] S-(3-methylbutanoyl)dihydrolipoyllysine. 3-Methyl-1-hydroxybutyl-ThPP + Enzyme N6-(lipoyl)lysine <=> [Dihydrolipoyllysine-residue (2-methylpropanoyl)transferase] S-(3-methylbutanoyl)dihydrolipoyllysine + Thiamin diphosphate (R07602, EC 1.2.4.4). Catalysed by 2-oxoisovalerate dehydrogenase E1 component: MSEDJ_35340.
- Links Thiamin diphosphate + (S)-3-Methyl-2-oxopentanoic acid and 2-Methyl-1-hydroxybutyl-ThPP. (S)-3-Methyl-2-oxopentanoic acid + Thiamin diphosphate <=> 2-Methyl-1-hydroxybutyl-ThPP + CO2 (R07603, EC 1.2.4.4). Catalysed by 2-oxoisovalerate dehydrogenase E1 component: MSEDJ_35340.
- Links 2-Methyl-1-hydroxybutyl-ThPP + Enzyme N6-(lipoyl)lysine and Thiamin diphosphate + [Dihydrolipoyllysine-residue (2-methylpropanoyl)transferase] S-(2-methylbutanoyl)dihydrolipoyllysine. 2-Methyl-1-hydroxybutyl-ThPP + Enzyme N6-(lipoyl)lysine <=> [Dihydrolipoyllysine-residue (2-methylpropanoyl)transferase] S-(2-methylbutanoyl)dihydrolipoyllysine + Thiamin diphosphate (R07604, EC 1.2.4.4). Catalysed by 2-oxoisovalerate dehydrogenase E1 component: MSEDJ_35340.
- [Dihydrolipoyllysine-residue succinyltransferase] S-succinyldihydrolipoyllysine => Succinyl-CoA + Enzyme N6-(dihydrolipoyl)lysine. Succinyl-CoA + Enzyme N6-(dihydrolipoyl)lysine <=> CoA + [Dihydrolipoyllysine-residue succinyltransferase] S-succinyldihydrolipoyllysine (R02570, EC 2.3.1.61). Catalysed by multifunctional 2-oxoglutarate metabolism enzyme: kgd.

Modules complete in this genome:
- Glycine cleavage system (M00621)
- Pyruvate oxidation, pyruvate => acetyl-CoA (M00307)
- Lipoic acid biosynthesis, plants and bacteria, octanoyl-ACP => dihydrolipoyl-E2/H (M00881)
